Organism: Sinorhizobium glycinis. Proteins placed by automatic annotation (unreviewed entries).

Sub-pathway: dUMP from dCTP (dUTP route)
Step 2 of 2: dUTP diphosphatase (EC 3.6.1.23). Genes: dut (AU381_05410, A0A178Y2I1)
  dUTP + H2O = dUMP + diphosphate + H(+) [RHEA:10248]

Pathway: dUMP biosynthesis (pyrimidine metabolism) in Sinorhizobium glycinis.
